Organism: Corynebacterium auriscanis. Proteins placed by automatic annotation (unreviewed entries).

Other members. Genes: MA47_01980 (A0A0A2DQS2)

Pathway: tetrahydrofolate biosynthesis (cofactor biosynthesis) in Corynebacterium auriscanis.
